A KEGG organism pathway
Organism: Candidatus Sneabacter namystus (Prokaryotes > Bacteria > Alphaproteobacteria > Sneabacter)
Genes are placed on KEGG's reference pathway by orthology. The organism may not use every step.
Only part of this genome's gene assignments is listed here.

## Genes
- mnmA (FZC37_00860): tRNA-uridine 2-sulfurtransferase [K00566; EC 2.8.1.13]

The pathway described above: Sulfur relay system - Candidatus Sneabacter namystus
KEGG pathway snay04122
Class: Genetic Information Processing > Folding, sorting and degradation
